One subsystem of EMBL GEMs Thermoanaerobacterium thermosaccharolyticum DSM 571, a genome-scale metabolic model of Thermoanaerobacterium thermosaccharolyticum DSM 571: 10 reactions and 9 genes.
The model file names no subsystems; reactions are grouped by the subsystem or pathway that their identifiers have in BiGG, VMH, KEGG or MetaCyc, so a group may be only a fragment of its pathway.

- Cys-Gly + H2O => L-Cysteine + Glycine in the cytosol. Alanyl aminopeptidase (cys-gly) (EC 3.4.13.18), encoded by nifS [WP_013297737_1].
- L-Cysteine + H2O => Hydrogen sulfide + Ammonium + Pyruvate in the cytosol. Cysteine Desulfhydrase (EC 4.4.1.8), encoded by TTHE_RS03630 [WP_013297252_1].
- O-Acetyl-L-serine + Hydrogen sulfide => Acetate + L-Cysteine + H+ in the cytosol. Cysteine synthase (EC 2.5.1.65), encoded by cysK [WP_013297247_1] or cysK [WP_013297253_1].
- L-Cysteine => L-Alanine + Sulfur in the cytosol. Cysteine desulfurase, encoded by nifS [WP_013297737_1].
- ATP + GTP + H2O + Sulfate => Adenosine 5'-phosphosulfate + GDP + Phosphate + Diphosphate in the cytosol. Sulfate adenyltransferase (EC 2.7.7.4), encoded by tuf [WP_013296961_1].
- Adenosine 5'-phosphosulfate + ATP => ADP + H+ + 3'-Phosphoadenylyl sulfate in the cytosol. Adenylyl-sulfate kinase (EC 2.7.1.25), no gene assigned.
- Glutaredoxin (reduced) + 3'-Phosphoadenylyl sulfate => Glutaredoxin (oxidized) + 2 H+ + Adenosine 3',5'-bisphosphate + Sulfite in the cytosol. Phosphoadenylyl-sulfate reductase (glutaredoxin) (EC 1.8.4.8), encoded by TTHE_RS13085 [WP_013299048_1].
- H2O + Adenosine 3',5'-bisphosphate => AMP + Phosphate in the cytosol. 3',5'-bisphosphate nucleotidase (EC 3.1.3.7), encoded by surE [WP_013297836_1].
- Acetyl-CoA + L-Serine <=> O-Acetyl-L-serine + Coenzyme A in the cytosol. Serine O-acetyltransferase (EC 2.3.1.30), encoded by TTHE_RS00610 [WP_013296681_1] or epsC [WP_013296955_1].
- O-Acetyl-L-serine + Thiosulfate => Acetate + S-Sulfo-L-cysteine in the cytosol. O-acetyl-L-serine sulfhydrylase (EC 2.5.1.47), encoded by fliI [WP_013297933_1].

Subsystem: Cysteine Metabolism